Organism: Fusarium fujikuroi IMI 58289. Proteins placed by automatic annotation (unreviewed entries).

Member: glycine hydroxymethyltransferase (EC 2.1.2.1). Genes: FFUJ_07589 (S0E1W8), FFUJ_13526 (S0E3N5), FFUJ_05840 (S0E575)
  (6R)-5,10-methylene-5,6,7,8-tetrahydrofolate + glycine + H2O = (6S)-5,6,7,8-tetrahydrofolate + L-serine [RHEA:15481]
Member: formate--tetrahydrofolate ligase (EC 6.3.4.3). Genes: FFUJ_07227 (S0E185)
  (6S)-5,6,7,8-tetrahydrofolate + formate + ATP = (6R)-10-formyltetrahydrofolate + ADP + phosphate [RHEA:20221]
Other members. Genes: FFUJ_04441 (S0DPH4), FFUJ_02716 (S0DTJ6)

Pathway: tetrahydrofolate interconversion (one-carbon metabolism) in Fusarium fujikuroi IMI 58289.
